Nitrogen metabolism - Roseobacter fucihabitans
KEGG pathway rfu00910
Organism: Roseobacter fucihabitans (Prokaryotes > Bacteria > Alphaproteobacteria > Roseobacter)
Projected from a reference pathway through KEGG orthologs, so not all of it need apply to this organism.
Class: Metabolism > Energy metabolism

The biological process of the nitrogen cycle is a complex interplay among different microorganisms catalyzing different reactions, where nitrogen is found in various oxidation states ranging from +5 in nitrate to -3 in ammonia. The core nitrogen cycle involves four reduction pathways and two oxidation pathways. Nitrogen fixation is the process of reducing atmospheric molecular nitrogen to ammonia, a biologically useful reduced form incorporated into amino acids and other vital compounds. The ability of fixing atmospheric nitrogen by the nitrogenase enzyme complex is present in restricted prokaryotes (diazotrophs). The other reduction pathways are assimilatory nitrate reduction and dissimilatory nitrate reduction both for conversion to ammonia, and denitrification. Denitrification is a respiration in which nitrate or nitrite is reduced as a terminal electron acceptor under low oxygen or anoxic conditions, producing gaseous nitrogen compounds (N2, NO and N2O) to the atmosphere. The two oxidation pathways are nitrification and anaerobic ammonium oxidation (anammox). Nitrification is the oxidation of ammonia (NH3) with oxygen into nitrite followed by the oxidation of nitrite into nitrate. The first step is performed by ammonia-oxidizing microorganisms (e.g., Nitrosomonas and Nitrosococcus) and the second step by nitrite-oxidizing microorganisms (e.g., Nitrobacter). Anammox is a biochemical process of oxidizing ammonium (NH4+) into dinitrogen gas (N2) using nitrite as an electron acceptor. It occurs in the anammoxosome, a membrane bound compartment inside the cytoplasm, of anammox bacteria (e.g., Planctomycetes).

Denitrification, nitrate => nitrogen (module M00529, partly present)
1) Nitrate <=> Nitrite. Reaction R00798. No gene is listed for this step.
2) Nitrite => Nitric oxide. Nitric oxide + H2O + Ferricytochrome c <=> Nitrite + Ferrocytochrome c + H+ (R00783, EC 1.7.2.1). Catalysed by nitrite reductase (NO-forming) / hydroxylamine reductase: nirS_2 (ROLI_002080). Alternatively: Nitric oxide + H2O + Oxidized azurin <=> Nitrite + Reduced azurin + H+ (R00785, EC 1.7.2.1). Catalysed by nitrite reductase (NO-forming) / hydroxylamine reductase: nirS_2.
3) Nitric oxide => Nitrous oxide. 2 Nitric oxide + 2 Ferrocytochrome c + 2 H+ <=> Nitrous oxide + 2 Ferricytochrome c + H2O (R00294, EC 1.7.2.5). Catalysed by nitric oxide reductase subunit C: norC (ROLI_002110); nitric oxide reductase subunit B: norB (ROLI_002120).
4) Nitrous oxide => Nitrogen. Nitrogen + 2 Ferricytochrome c + H2O <=> Nitrous oxide + 2 Ferrocytochrome c + 2 H+ (R02804, EC 1.7.2.4). Catalysed by nitrous-oxide reductase: nosZ (ROLI_002250).

Further reactions
* Hydroxylamine => Ammonia. Ammonia + NAD+ + H2O <=> Hydroxylamine + NADH + H+ (R00143, EC 1.7.99.1). Catalysed by nitrite reductase (NO-forming) / hydroxylamine reductase: nirS_2.
* Formamide => Ammonia + Formate. Formamide + H2O <=> Formate + Ammonia (R00524, EC 3.5.1.49). Catalysed by formamidase: fmdA (ROLI_031310).
